Organism: Dioscorea dumetorum
Source: MapMan bin assignment (PLAZA 5.0)

EEF1 aminoacyl-tRNA binding factor activity (15):
DDU274G0635, DDU174G0026, DDU272G0383, DDU693G0822, DDU256G0711, DDU509G0116, DDU273G0167, DDU550G0516, DDU713G0003, DDU732G0005, DDU550G0835, DDU323G0044, DDU801G0314, DDU270G0016, DDU481G0018

EEF2 mRNA-translocation factor activity (18):
DDU689G0002, DDU254G0010, DDU134G0005, DDU565G0342, DDU234G0008, DDU582G0005, DDU147G0005, DDU689G0508, DDU439G0021, DDU145G0023, DDU693G0264, DDU440G0121, DDU245G0008, DDU314G0461, DDU613G0754, DDU556G0688, DDU556G0868, DDU509G0037

EEF5 poly-P/G factor activity (12):
DDU095G0016, DDU590G0008, DDU565G0373, DDU389G0018, DDU588G0008, DDU500G0293, DDU391G0007, DDU689G0385, DDU469G0204, DDU823G0007, DDU292G0020, DDU801G0154

MapMan bin: Protein biosynthesis > translation elongation
Identifier: 17.5
Parent bin: Protein biosynthesis
Child terms with annotated genes: Protein biosynthesis > translation elongation > eEF1 aminoacyl-tRNA binding factor activity (15); Protein biosynthesis > translation elongation > eEF2 mRNA-translocation factor activity (18); Protein biosynthesis > translation elongation > eEF5 poly-P/G elongation factor activity (12)
